Putative Transporters in Massilia alkalitolerans DSM 17462
Subsystem of EMBL GEMs Massilia alkalitolerans DSM 17462, a genome-scale metabolic model of Massilia alkalitolerans DSM 17462. It holds 4 reactions.
The model file names no subsystems; reactions are grouped by the subsystem or pathway that their identifiers have in BiGG, VMH, KEGG or MetaCyc, so a group may be only a fragment of its pathway.

- D-Galactarate [extracellular space] + H+ [extracellular space] <-> D-Galactarate [cytosol] + H+ [cytosol]. D-galactarte transport via proton symport, reversible, no gene assigned.
- D-Glucarate [extracellular space] + H+ [extracellular space] <-> D-Glucarate [cytosol] + H+ [cytosol]. D-glucarate transport via proton symport, reversible, no gene assigned.
- 3-hydroxycinnamic acid [extracellular space] + H+ [extracellular space] <-> 3-hydroxycinnamic acid [cytosol] + H+ [cytosol]. 3-hydroxycinnamic acid transport via proton symport, reversible, no gene assigned.
- H+ [extracellular space] + Phenylpropanoate [extracellular space] <-> H+ [cytosol] + Phenylpropanoate [cytosol]. 3-phenylpropionate transport via proton symport, reversible, no gene assigned.